Receptor: GPRC6A
Organism: Gallus gallus

Ligands in cell-cell communication lists:
1. BGLAP (Osteocalcin): listed by ConnectomeDB2025; inferred from the human pair; PMID 27673554